Organism: Cenchrus purpureus
Source: MapMan bin assignment (PLAZA 5.0)

Genes assigned to this bin (3):
- GWHGAORA007960
- GWHGAORA019424
- GWHGAORA047809

MapMan bin: Cell wall organisation > sporopollenin > biosynthesis > transcriptional regulator (MS1)
Identifier: 21.8.1.1
Parent bin: Cell wall organisation > sporopollenin > biosynthesis
